MapMan bin: Vesicle trafficking > post-Golgi trafficking > clathrin coated vesicle (CCV) machinery > AP-2 cargo adaptor complex > large subunit alpha (AP2A)
Species: Cardamine hirsuta
Database: MapMan bin assignment (PLAZA 5.0)
Identifier: 22.3.1.3.1
Parent bin: Vesicle trafficking > post-Golgi trafficking > clathrin coated vesicle (CCV) machinery > AP-2 cargo adaptor complex

Genes assigned to this bin (2):
- CARHR151250
- CARHR190820
